L-isoleucine biosynthesis in Amycolatopsis acidiphila

Class: Amino-acid biosynthesis. Proteins placed by automatic annotation (unreviewed entries).

Sub-pathway: 2-oxobutanoate from L-threonine
Step 1 of 1: threonine ammonia-lyase (EC 4.3.1.19). Genes: FNH06_35940 (A0A557ZU94), ilvA (FNH06_14105, A0A558ADH2)
  L-threonine = 2-oxobutanoate + NH4(+) [RHEA:22108]

Sub-pathway: 2-oxobutanoate from pyruvate
Step 1 of 3: (R)-citramalate synthase (EC 2.3.3.21). Genes: FNH06_36720 (A0A557ZSW9)
  pyruvate + acetyl-CoA + H2O = (3R)-citramalate + CoA + H(+) [RHEA:19045]

Sub-pathway: L-isoleucine from 2-oxobutanoate
Step 1 of 4: acetolactate synthase (EC 2.2.1.6). Genes: FNH06_36670 (A0A557ZSW7), ilvN (FNH06_36675, A0A557ZT05)
  2 pyruvate + H(+) = (2S)-2-acetolactate + CO2 [RHEA:25249]
Step 2 of 4: ketol-acid reductoisomerase (NADP(+)) (EC 1.1.1.86); ketol-acid reductoisomerase [NAD(P)(+)] (EC 1.1.1.383). Genes: ilvC (FNH06_36680, A0A557ZSX5)
  (2R)-2,3-dihydroxy-3-methylbutanoate + NADP(+) = (2S)-2-acetolactate + NADPH + H(+) [RHEA:22068]
  (2R,3R)-2,3-dihydroxy-3-methylpentanoate + NADP(+) = (S)-2-ethyl-2-hydroxy-3-oxobutanoate + NADPH + H(+) [RHEA:13493]
Step 3 of 4: dihydroxy-acid dehydratase (EC 4.2.1.9). Genes: ilvD (FNH06_27260, A0A558A2P7), ilvD (FNH06_19780, A0A558A8J5)
  (2R,3R)-2,3-dihydroxy-3-methylpentanoate = (S)-3-methyl-2-oxopentanoate + H2O [RHEA:27694]
  (2R)-2,3-dihydroxy-3-methylbutanoate = 3-methyl-2-oxobutanoate + H2O [RHEA:24809]
Step 4 of 4: branched-chain-amino-acid transaminase (EC 2.6.1.42). Genes: FNH06_36550 (A0A557ZT66)
  L-isoleucine + 2-oxoglutarate = (S)-3-methyl-2-oxopentanoate + L-glutamate [RHEA:24801]
  L-valine + 2-oxoglutarate = 3-methyl-2-oxobutanoate + L-glutamate [RHEA:24813]
  L-leucine + 2-oxoglutarate = 4-methyl-2-oxopentanoate + L-glutamate [RHEA:18321]
